A KEGG organism pathway
Organism: Macrotis lagotis (bilby) (Eukaryotes > Animals > Mammals > other Metatheria)
Derived from the reference map by orthology, which does not show that the pathway is active here.
Only part of this genome's gene assignments is listed here.

## Genes
* MME (141490650): neprilysin [K01389; EC 3.4.24.11]
* 141492084: neprilysin [K01389; EC 3.4.24.11]
* TNF (141489601): tumor necrosis factor superfamily, member 2 [K03156]
* 141491357: interleukin 1 receptor type I [K04386]
* IL11RA (141495352): interleukin 11 receptor alpha [K05056]
* CSF3R (141508711): granulocyte colony-stimulating factor receptor [K05061]
* IL5RA (141496297): interleukin 5 receptor alpha [K05067]
* IL7R (141503101): interleukin 7 receptor [K05072]
* EPOR (141500346): erythropoietin receptor [K05079]
* CSF1R (141506148): macrophage colony-stimulating factor 1 receptor [K05090; EC 2.7.10.1]
* KIT (141519243): proto-oncogene tyrosine-protein kinase Kit [K05091; EC 2.7.10.1]
* FLT3 (141507951): fms-related tyrosine kinase 3 [K05092; EC 2.7.10.1]
* IL5 (141506457): interleukin 5 [K05428]
* IL7 (141497270): interleukin 7 [K05431]
* EPO (141512138): erythropoietin [K05437]
* CSF1 (141488360): macrophage colony-stimulating factor 1 [K05453]
* KITLG (141515180): KIT ligand [K05461]
* CD36 (141493122): CD36 antigen [K06259]
* CD9 (141493285): CD9 antigen [K06460]
* 141502440: integrin alpha M [K06461]
* CD19 (141495725): B-lymphocyte antigen CD19 [K06465]
* ITGA2B (141513955): integrin alpha 2B [K06476]
* ITGA1 (141503486): integrin alpha 1 [K06480]
* ITGA2 (141501760): integrin alpha 2 [K06481]
* ITGA3 (141513928): integrin alpha 3 [K06482]
* ITGA4 (141507680): integrin alpha 4 [K06483]
* ITGA5 (141514711): integrin alpha 5 [K06484]
* ITGA6 (141507746): integrin alpha 6 [K06485]
* ITGB3 (141514005): integrin beta 3 [K06493]
* TFRC (141507262): transferrin receptor [K06503]
* ANPEP (141521477): aminopeptidase N [K11140; EC 3.4.11.2]

This pathway is Hematopoietic cell lineage - Macrotis lagotis (bilby).
KEGG pathway mlao04640
Class: Organismal Systems > Immune system

Blood-cell development progresses from a hematopoietic stem cell (HSC), which can undergo either self-renewal or differentiation into a multilineage committed progenitor cell: a common lymphoid progenitor (CLP) or a common myeloid progenitor (CMP). A CLP gives rise to the lymphoid lineage of white blood cells or leukocytes-the natural killer (NK) cells and the T and B lymphocytes. A CMP gives rise to the myeloid lineage, which comprises the rest of the leukocytes, the erythrocytes (red blood cells), and the megakaryocytes that produce platelets important in blood clotting. Cells undergoing these differentiation process express a stage- and lineage-specific set of surface markers. Therefore cellular stages are identified by the specific expression patterns of these genes.
